A KEGG organism pathway
Organism: Fretibacter rubidus (Prokaryotes > Bacteria > Alphaproteobacteria > Fretibacter)
Genes are placed on KEGG's reference pathway by orthology. The organism may not use every step.
Only part of this genome's gene assignments is listed here.

Interactions and regulation (reference wiring, genes placed by orthology)
  AB6B37_14680 [prtC] inhibits LL-37.
  lpxA activates KDO2-lipid A.

Genes
  lpxA (AB6B37_06045): UDP-N-acetylglucosamine acyltransferase [K00677; EC 2.3.1.129]
  AB6B37_14680: matrixin family metalloprotease [K01406; EC 3.4.24.40]

The pathway described above: Cationic antimicrobial peptide (CAMP) resistance - Fretibacter rubidus
KEGG pathway frb01503
Class: Human Diseases > Drug resistance: antimicrobial
